DTMP biosynthesis via salvage pathway in Sulfitobacter donghicola DSW-25 = KCTC 12864 = JCM 14565

Class: Pyrimidine metabolism. Proteins placed by automatic annotation (unreviewed entries).

Sub-pathway: dTMP from thymine
Step 1 of 2: thymidine phosphorylase (EC 2.4.2.4); pyrimidine-nucleoside phosphorylase (EC 2.4.2.2). Genes: deoA (DSW25_17695, A0A073IRT7)
  thymidine + phosphate = 2-deoxy-alpha-D-ribose 1-phosphate + thymine [RHEA:16037]
